Target: Yif1a
Organism: Rattus norvegicus (translated from human by orthology)
Evidence: text mining, prediction, high-throughput screens or automatic expansion of pathway diagrams; not curated as such by hand
Identifier: B0BMV4

Text-mined or predicted regulation:
- Fos (Protein c-Fos) regulates transcription of Yif1a [ENCODE-proximal, PAZAR, DoRothEA confidence D; PMID 20139302]
- Transcription factors without a cited paper, each regulates transcription of Yif1a: A0A8I5ZMQ8, Egr1, Ets1, Hnf4a, Tfap2c [PAZAR, DoRothEA confidence D]; Cebpz, Irf3 [ReMap, DoRothEA confidence D]; E2f4 [ARACNe-GTEx, PAZAR, DoRothEA confidence D]; Myc [RegNetwork, TRED, DoRothEA confidence D]; Nfya, Nfyb [ENCODE-proximal]